MapMan bin: Vesicle trafficking > exocytic trafficking > Exocyst complex > component SEC5
Species: Panicum hallii
Database: MapMan bin assignment (PLAZA 5.0)
Identifier: 22.5.1.3
Parent bin: Vesicle trafficking > exocytic trafficking > Exocyst complex

Genes assigned to this bin (1):
- Pahal.7G147800
